Dimethylallyl diphosphate biosynthesis in Mollisia scopiformis

Class: Isoprenoid biosynthesis. Proteins placed by automatic annotation (unreviewed entries).

Sub-pathway: dimethylallyl diphosphate from isopentenyl diphosphate
Step 1 of 1: isopentenyl-diphosphate Delta-isomerase (EC 5.3.3.2). Genes: LY89DRAFT_685233 (A0A194X7Q1)
  isopentenyl diphosphate = dimethylallyl diphosphate [RHEA:23284]
